# Coenzyme metabolism > chlorophyll metabolism > chlorophyll biosynthesis > protochlorophyllide oxidoreductase (POR) activities > light-dependent POR chaperone (CPP1)

Organism: Physcomitrium patens
Source: MapMan bin assignment (PLAZA 5.0)

Genes assigned to this bin (4):
- LOC112273673 (protein CHAPERONE-LIKE PROTEIN OF POR1, chloroplastic)
- LOC112286792 (protein CHAPERONE-LIKE PROTEIN OF POR1, chloroplastic)
- LOC112288547 (protein CHAPERONE-LIKE PROTEIN OF POR1, chloroplastic)
- LOC112292001 (protein CHAPERONE-LIKE PROTEIN OF POR1, chloroplastic)

Identifier: 7.13.1.4.2
Parent bin: Coenzyme metabolism > chlorophyll metabolism > chlorophyll biosynthesis > protochlorophyllide oxidoreductase (POR) activities
